Protein homeostasis > proteolysis > metallopeptidase activities > M48 families > zinc metalloprotease (OMA1)
Anthoceros agrestis, MapMan bin assignment (PLAZA 5.0)

Identifier: 19.4.5.5.3
Parent bin: Protein homeostasis > proteolysis > metallopeptidase activities > M48 families

Genes assigned to this bin (1):
- AagrBONN_evm.TU.Sc2ySwM_117.1247
